Methylglyoxal degradation in Corallococcus macrosporus DSM 14697

Class: Secondary metabolite metabolism. Proteins placed by automatic annotation (unreviewed entries).

Sub-pathway: (R)-lactate from methylglyoxal
Step 1 of 2: lactoylglutathione lyase (EC 4.4.1.5). Genes: MYMAC_000522 (A0A250JM18)
  (R)-S-lactoylglutathione = methylglyoxal + glutathione [RHEA:19069]
